Acetyl-CoA biosynthesis in Candidatus Westeberhardia cardiocondylae

Class: Metabolic intermediate biosynthesis. Proteins placed by automatic annotation (unreviewed entries).

Sub-pathway: acetyl-CoA from acetate
Step 1 of 2: acetate kinase (EC 2.7.2.1). Genes: ackA (WEOB_389, A0A0H5BX47)
  acetate + ATP = acetyl phosphate + ADP [RHEA:11352]
Step 2 of 2: phosphate acetyltransferase (EC 2.3.1.8). Genes: pta (WEOB_388, A0A0H5C5S7)
  acetyl-CoA + phosphate = acetyl phosphate + CoA [RHEA:19521]
